# Cell cycle organisation > DNA replication > initiation > MCM8-9 auxiliary complex > component MCM8

Organism: Dioscorea dumetorum
Source: MapMan bin assignment (PLAZA 5.0)

Genes assigned to this bin (2):
- DDU743G0160
- DDU666G0013

Identifier: 13.2.2.2.1
Parent bin: Cell cycle organisation > DNA replication > initiation > MCM8-9 auxiliary complex
